EMBL GEMs Labilibacter marinus Y11: Folate Metabolism
Organism: Labilibacter marinus Y11
15 reactions and 11 genes.
The model file names no subsystems; reactions are grouped by the subsystem or pathway that their identifiers have in BiGG, VMH, KEGG or MetaCyc, so a group may be only a fragment of its pathway.

1. Alkaline phosphatase  Dihydroneopterin (AKP1), EC 3.1.3.1
   2-Amino-4-hydroxy-6-(erythro-1,2,3-trihydroxypropyl)dihydropteridine triphosphate + 3 H2O → Dihydroneopterin + 2 H+ + 3 Phosphate  (cytosol)
   Genes: WP_075590871.1

2. Dihydrofolate reductase (DHFOR2)
   7,8-Dihydrofolate + NADP+ ⇌ NADPH + Folate  (cytosol)
   Genes: WP_066630033.1

3. Formimidoyltransferase cyclodeaminase reversible (FTCD), EC 4.3.1.4
   2 H+ + 5forthf c → 5,10-Methenyltetrahydrofolate + Ammonium  (cytosol)

4. Methenyltetrahydrofolate cyclohydrolase (MTHFC), EC 3.5.4.9
   H2O + 5,10-Methenyltetrahydrofolate ⇌ 10-Formyltetrahydrofolate + H+  (cytosol)
   Genes: WP_075590026.1

5. Formyltetrahydrofolate deformylase (FTHFD), EC 3.5.1.10
   10-Formyltetrahydrofolate + H2O → Formate + H+ + 5,6,7,8-Tetrahydrofolate  (cytosol)
   Genes: WP_066633665.1

6. Formate-tetrahydrofolate ligase (FTHFLi), EC 6.3.4.3
   ATP + Formate + 5,6,7,8-Tetrahydrofolate → 10-Formyltetrahydrofolate + ADP + Phosphate  (cytosol)
   Genes: WP_075590026.1

7. Formimidoyltransferase cyclodeaminase (GLUFORT), EC 4.3.1.4
   L-Glutamate + 5forthf c ⇌ H+ + 5,6,7,8-Tetrahydrofolate + N-Formimidoyl-L-glutamate  (cytosol)
   Genes: WP_066628318.1

8. Methylenetetrahydrofolate dehydrogenase (NADP) (MTHFD), EC 1.5.1.5
   5,10-Methylenetetrahydrofolate + NADP+ ⇌ 5,10-Methenyltetrahydrofolate + NADPH  (cytosol)
   Genes: WP_075590026.1

9. Tetrahydrofolate aminomethyltransferase (THFAT), EC 2.1.2.10
   H2O + 5,10-Methenyltetrahydrofolate → 5-Formyltetrahydrofolate + H+  (cytosol)
   Genes: WP_066628785.1

10. Aminomethyltransferase (FOMETRi), EC 2.1.2.10
   5-Formyltetrahydrofolate + H+ → H2O + 5,10-Methenyltetrahydrofolate  (cytosol)
   Genes: WP_066628179.1

11. 5-Formyltetrahydrofolate (GLUFT), EC 2.1.2.5
   5-Formyltetrahydrofolate + L-Glutamate + H+ → 5,6,7,8-Tetrahydrofolate + N-Formyl-L-glutamate  (cytosol)
   Genes: WP_066628318.1

12. Glycolaldehyde dehydrogenase (GCALDD), EC 1.2.1.21
   Glycolaldehyde + H2O + NAD+ → Glycolate + 2 H+ + NADH  (cytosol)
   Genes: WP_066626965.1 or WP_066631464.1

13. 2-amino-4-hydroxy-6-hydroxymethyldihydropteridine diphosphokinase (HPPK)
   ATP + 2 Amino 4 hydroxy 6 hydroxymethyl 7 8 dihydropteridine → AMP + H+ + 2 Amino 4 hydroxy 6 hydroxymethyl 7 8 dihydropteridine diphosphate  (cytosol)

14. Dihydropteroate synthase (FOLD3), EC 2.5.1.15
   4-Aminobenzoate + 2 Amino 4 hydroxy 6 hydroxymethyl 7 8 dihydropteridine diphosphate → Dihydropteroate + Diphosphate  (cytosol)
   Genes: WP_075590119.1

15. 5 10 methylenetetrahydrofolatereductase  NADPH (MTHFR3), EC 1.5.1.20
   2 H+ + 5,10-Methylenetetrahydrofolate + NADPH → 5-Methyltetrahydrofolate + NADP+  (cytosol)
   Genes: WP_066629728.1